Glycerolipid metabolism in Streptomyces pristinaespiralis HCCB 10218
Subsystem of EMBL GEMs Streptomyces pristinaespiralis HCCB 10218, a genome-scale metabolic model of Streptomyces pristinaespiralis HCCB 10218. It holds 3 reactions and 6 genes.
The model file names no subsystems; reactions are grouped by the subsystem or pathway that their identifiers have in BiGG, VMH, KEGG or MetaCyc, so a group may be only a fragment of its pathway.

1. Alcohol dehydrogenase  glycerol  NADP, EC 1.1.1.72
   D-Glyceraldehyde + H+ + NADPH -> Glycerol + NADP+  (cytosol)
   Genes: H3L99_RS15985 [WP_005315917_1] or H3L99_RS02115 [WP_005321306_1]

2. Dihydroxyacetone kinase, EC 2.7.1.29
   ATP + Dihydroxyacetone -> ADP + Dihydroxyacetone phosphate + H+  (cytosol)
   Genes: H3L99_RS06245 [WP_005319937_1]

3. D-Glyceraldehyde dehydrogenase, EC 1.2.1.3
   D-Glyceraldehyde + H2O + NAD+ -> (R)-Glycerate + 2 H+ + NADH  (cytosol)
   Genes: H3L99_RS22205 [WP_005312937_1] or H3L99_RS19775 [WP_005314204_1] or adh [WP_053556928_1]